MapMan bin: Protein biosynthesis > ribosome biogenesis > rRNA biosynthesis > rRNA transcription
Species: Tarenaya hassleriana
Database: MapMan bin assignment (PLAZA 5.0)
Identifier: 17.1.1.1
Parent bin: Protein biosynthesis > ribosome biogenesis > rRNA biosynthesis
Child terms with annotated genes: Protein biosynthesis > ribosome biogenesis > rRNA biosynthesis > rRNA transcription > rDNA chromatin transcription factor (NCL) (2); Protein biosynthesis > ribosome biogenesis > rRNA biosynthesis > rRNA transcription > rDNA transcriptional regulator (NOF1) (1); Protein biosynthesis > ribosome biogenesis > rRNA biosynthesis > rRNA transcription > rDNA transcriptional regulator (MAS2) (2)

Protein biosynthesis > ribosome biogenesis > rRNA biosynthesis > rRNA transcription > rDNA chromatin transcription factor (NCL) (2):
THA.LOC104810678, THA.LOC104820414

Protein biosynthesis > ribosome biogenesis > rRNA biosynthesis > rRNA transcription > rDNA transcriptional regulator (NOF1) (1):
- THA.LOC104813512

Protein biosynthesis > ribosome biogenesis > rRNA biosynthesis > rRNA transcription > rDNA transcriptional regulator (MAS2) (2):
THA.LOC104801238, THA.LOC104825995
